1945581.3 (emmamglass/ProbioticsAndWomensHealth): Sulfur metabolism
Organism: Chryseobacterium mucoviscidosis
5 reactions and 6 genes.
The model file names no subsystems; reactions are grouped by the subsystem or pathway that their identifiers have in BiGG, VMH, KEGG or MetaCyc, so a group may be only a fragment of its pathway.
Gene identifiers with a prefix, such as pam:PANA_1376, appear to be sequence matches in KEGG and can belong to other species.

1. alkanesulfonate, reduced-FMN:oxygen oxidoreductase (rxn07204_c), EC 1.14.14.5
   Alkanesulfonate + FMNH2 + O2 <-> H2O + FMN + Sulfite + RCHO  (cytosol)
   Genes: pam:PANA_1376

2. thiosulfate:cyanide sulfurtranserase (rxn01416_c), EC 2.8.1.1
   HCN + H2S2O3 <-> Thiocyanate + H+ + Sulfite  (cytosol)
   Genes: salg:BS332_07535 or cih:ATE47_16605

3. Phosphoadenylyl-Sulfate Reductase (Thioredoxin) (rxn33736_c), EC 1.8.4.8
   3-phosphoadenylylsulfate + trdrd <-> Adenosine 3-5-bisphosphate + H+ + Sulfite + trdox  (cytosol)
   Genes: chh:A0O34_01895

4. thiosulfate:6-decylubiquinone oxidoreductase (rxn04961_c), EC 1.8.5.2
   Decylubiquinone + 2 H2S2O3 <-> Decylubiquinol + Tetrathionate  (cytosol)
   Genes: gaa:HX109_14205

5. 3'-Phospho-5'-Adenylyl Sulfate 3'-Phosphohydrolase (rxn33222_c), EC 3.1.3.7
   H2O + 3-phosphoadenylylsulfate -> Phosphate + APS  (cytosol)
   Genes: csha:EG350_02130

Genes: pam:PANA_1376, salg:BS332_07535, cih:ATE47_16605, gaa:HX109_14205, chh:A0O34_01895, csha:EG350_02130